Gut microbiome atlas model msp_0539: Reactions with no subsystem (part 1 of 3)
Organism: unclassified Roseburia (metagenomic species pangenome msp_0539)
455 reactions.

1. Raffinose:raffinose alpha-D-galactosyltransferase, EC 2.4.1.166
   2 Melitose ⇌ Sucrose + 1F-alpha-D-Galactosylraffinose  (cytosol)

2. 4-(4-Deoxy-beta-D-gluc-4-enuronosyl)-D-galacturonate lyase, EC 4.2.2.6
   4-(4-Deoxy-beta-D-gluc-4-enuronosyl)-D-galacturonate → 2 5-Dehydro-4-deoxy-D-glucuronate  (cytosol)

3. Triphosphate phosphohydrolase, EC 3.6.1.25, 3.6.1.1
   Phosphate + PPi → H2O + Triphosphate  (cytosol)

4. ATP:polyphosphate phosphotransferase, EC 2.7.4.1
   ADP + H+ + Triphosphate → ATP + PPi  (cytosol)

5. adenylate kinase (Inorganic triphosphate), EC 2.7.4.3
   AMP + H+ + Triphosphate ⇌ ADP + PPi  (cytosol)

6. Adenosine 3',5'-bisphosphate 3'(2')-phosphohydrolase, EC 3.1.3.7
   H2O + Adenosine 3-5-bisphosphate → Phosphate + AMP + H+  (cytosol)

7. S-Adenosyl-L-homocysteine aminohydrolase, EC 3.5.4.28
   NH3 + S-Inosyl-L-homocysteine → H2O + S-Adenosyl-homocysteine + H+  (cytosol)

8. S-Adenosyl-L-methionine:uroporphyrin-III C-methyltransferase, EC 2.1.1.107
   2 S-Adenosyl-L-methionine + 2 H+ + Uroporphyrin III ⇌ 2 S-Adenosyl-homocysteine + Sirohydrochlorin  (cytosol)

9. S-adenosyl-L-methionine:cobalt-factor-II C20-methyltransferase, EC 2.1.1.151
   S-Adenosyl-L-methionine + Cobalt-precorrin 2 ⇌ S-Adenosyl-homocysteine + H+ + Cobalt-precorrin 3  (cytosol)

10. precorrin-6Y C5,15-methyltransferase (decarboxylating), EC 2.1.1.132
   2 S-Adenosyl-L-methionine + Cobalt-precorrin 6B ⇌ CO2 + 2 S-Adenosyl-homocysteine + H+ + Cobalt-precorrin 8  (cytosol)

11. uroporphyrinogen methyltransferase, EC 2.1.1.107
   2 S-Adenosyl-L-methionine + UroporphyrinogenIII ⇌ 2 S-Adenosyl-homocysteine + 4 H+ + Sirohydrochlorin  (cytosol)

12. sirohydrochlorin ferrochelatase
   Fe2+ + Sirohydrochlorin ⇌ 2 H+ + Siroheme  (cytosol)

13. Biomass_Bacteria
   54.613 H2O + 59.98 ATP + 0.001787 NAD + 4.5e-05 NADH + 0.000335 NADPH + 0.000112 NADP + 0.000168 CoA + 0.01128 NH3 + 0.000223 FAD + 0.000223 Pyridoxal phosphate + 0.000223 S-Adenosyl-L-methionine + 0.000279 Acetyl-CoA + 0.2557 L-Glutamate + 0.000223 Heme + 0.003008 Mn2+ + 0.5953 Glycine + 0.003008 Zn2+ + 0.4991 L-Alanine + 0.2091 GTP + 0.3334 L-Lysine + 0.2342 L-Aspartate + 0.000223 GSH + 0.00376 Sulfate + 0.2874 L-Arginine + 0.1298 CTP + 0.2557 L-Glutamine + 0.2097 L-Serine + 0.000223 TPP + 0.003008 Cu2+ + 0.1493 L-Methionine + 0.1401 UTP + 0.004512 Ca2+ + 0.05523 L-Tryptophan + 0.18 L-Phenylalanine + 0.134 L-Tyrosine + 3.1e-05 Malonyl-CoA + 9.8e-05 Succinyl-CoA + 0.08899 L-Cysteine + 0.000223 Tetrahydrofolate + 0.004512 Cl- + 0.4378 L-Leucine + 0.02481 dATP + 0.03327 Putrescine + 0.0921 L-Histidine + 0.000223 5-10-Methylenetetrahydrofolate + 0.2148 L-Proline + 0.2342 L-Asparagine + 0.003008 Co2+ + 0.4119 L-Valine + 0.2465 L-Threonine + 0.000223 10-Formyltetrahydrofolate + 0.000223 Chorismate + 0.000223 Riboflavin + 0.02561 dGTP + 0.007519 Mg + 0.006744 Spermidine + 0.2823 L-Isoleucine + 0.000223 5-Methyltetrahydrofolate + 0.02561 dCTP + 0.02481 TTP + 0.000223 Siroheme + 5.5e-05 Bactoprenyl diphosphate + 0.006767 Fe2+ + 0.006767 fe3 + 0.001345 two linked disacharide tripeptide murein units (uncrosslinked, middle of chain) + 0.000605 two disacharide linked murein units, tripeptide crosslinked tetrapeptide (A2pm->D-ala) (middle of chain) + 0.005381 two linked disacharide tetrapeptide murein units (uncrosslinked, middle of chain) + 0.005448 two disacharide linked murein units, tetrapeptide corsslinked tetrapeptide (A2pm->D-ala) (middle of chain) + 0.000673 three disacharide linked murein units (tetrapeptide crosslinked tetrapeptide (A2pm->D-ala) & tetrapeptide corsslinked tetrapeptide (A2pm->D-ala)) (middle of chain) → 59.81 ADP + 58.8062 Phosphate + 0.7498 PPi + 59.81 H+ + Biomass  (cytosol)

14. D-Glucose-6-phosphate ketol-isomerase, EC 5.3.1.9
   D-glucose-6-phosphate ⇌ D-fructose-6-phosphate  (cytosol)

15. Pyrophosphate:D-fructose-6-phosphate 1-phosphotransferase, EC 2.7.1.90
   PPi + D-fructose-6-phosphate → Phosphate + H+ + D-fructose-1,6-bisphosphate  (cytosol)

16. CTP:D-fructose-6-phosphate 1-phosphotransferase, EC 2.7.1.11
   CTP + D-fructose-6-phosphate → CDP + D-fructose-1,6-bisphosphate  (cytosol)

17. CTP:pyruvate O2-phosphotransferase, EC 2.7.1.40
   Phosphoenolpyruvate + CDP → Pyruvate + CTP  (cytosol)

18. Cystathionine L-homocysteine-lyase (deaminating), EC 4.4.1.8
   H2O + Cystathionine ⇌ NH3 + Pyruvate + Homocysteine  (cytosol)

19. 2-Acetolactate pyruvate-lyase (carboxylating), EC 2.2.1.6
   TPP + ALCTT ⇌ Pyruvate + 2-Hydroxyethyl-ThPP  (cytosol)

20. rxn05938, EC 1.2.7.1
   CoA + Pyruvate + Oxidizedferredoxin → CO2 + Acetyl-CoA + H+ + Reducedferredoxin  (cytosol)

21. Acetyl-CoA:maltose O-acetyltransferase, EC 2.3.1.79
   Acetyl-CoA + Maltose → CoA + Acetyl-maltose  (cytosol)

22. dTDP-4-acetamido-4,6-dideoxy-D-glucose:2-oxoglutarate, EC 2.6.1.33
   CoA + 2-Oxoglutarate + H+ + dTDP-4-acetamido-4,6-dideoxy-D-glucose ⇌ Acetyl-CoA + L-Glutamate + dTDP-4-oxo-6-deoxy-D-glucose  (cytosol)

23. Acyl-CoA:beta-D-galactoside 6-acetyltransferase, EC 2.3.1.18
   Acetyl-CoA + beta-D-Galactoside → CoA + 6-Acetyl-beta-D-galactoside  (cytosol)

24. Acetyl-CoA:carbon-dioxide ligase (ADP-forming), EC 6.4.1.2
   Acetyl-CoA + Carboxybiotin-carboxyl-carrier protein → Malonyl-CoA + Holo-[carboxylase]  (cytosol)

25. D-glucose O-acetyltransferase, EC 2.3.1.79
   Acetyl-CoA + D-Glucose → CoA + 6-Acetyl-D-glucose  (cytosol)

26. alpha-ketoglutarate:CoA ligase, EC 4.1.3.-
   Acetyl-CoA + 2-Oxoglutarate → CoA + H+ + trans-homoaconitate  (cytosol)

27. Acetyl-CoA:histone acetyltransferase, EC 2.3.1.48
   Acetyl-CoA + Histone-L-lysine → CoA + Acetylhistone  (cytosol)

28. acetyl-CoA:phosphinothricin N-acetyltransferase, EC 2.3.1.183
   Acetyl-CoA + Phosphinothricin ⇌ CoA + N-Acetylphinothricin  (cytosol)

29. 10-Formyltetrahydrofolate:L-glutamate ligase (ADP-forming), EC 6.3.2.12, 6.3.2.17
   ATP + L-Glutamate + 10-Formyltetrahydrofolate → ADP + Phosphate + H+ + 10-Formyl-THF-L-glutamate  (cytosol)

30. 10-Formyltetrahydrofolyl L-glutamate:L-glutamate gamma-ligase, EC 6.3.2.17
   ATP + L-Glutamate + 10-Formyl-THF-L-glutamate → ADP + Phosphate + H+ + 10-Formyl-THF-polyglutamate  (cytosol)

31. Aromatic-amino-acid:2-oxoglutarate aminotransferase, EC 2.6.1.57
   L-Glutamate + Aromatic oxo acid → 2-Oxoglutarate + 3 H+ + Aromatic amino acid  (cytosol)

32. 4-Hydroxy-L-glutamate:2-oxoglutarate aminotransferase, EC 2.6.1.23, 2.6.1.1
   2-Oxoglutarate + 4-Hydroxy-L-glutamate ⇌ L-Glutamate + 4-Hydroxy-2-oxoglutarate  (cytosol)

33. L-Glutamate:ferredoxin oxidoreductase (transaminating), EC 1.4.7.1
   2 L-Glutamate + Oxidizedferredoxin ⇌ 2-Oxoglutarate + L-Glutamine + 2 H+ + Reducedferredoxin  (cytosol)

34. Oxalosuccinate:NADP+ oxidoreductase (decarboxylating), EC 1.1.1.42
   NADPH + CO2 + 2-Oxoglutarate → NADP + 2 H+ + Oxalosuccinate  (cytosol)

35. 2-oxoglutarate synthase (rev), EC 1.2.7.3
   CO2 + H+ + Succinyl-CoA + Reducedferredoxin ⇌ CoA + 2-Oxoglutarate + Oxidizedferredoxin  (cytosol)

36. rxn11732, EC 1.1.1.95
   NADH + 2-Oxoglutarate + H+ → NAD + 2-Hydroxyglutarate  (cytosol)

37. Reduced ferredoxin:H+ oxidoreductase, EC 1.12.7.2
   2 Oxidizedferredoxin + H2 → 2 H+ + 2 Reducedferredoxin  (cytosol)

38. Hydrogen-sulfide:ferredoxin oxidoreductase, EC 1.8.7.1
   7 H+ + Sulfite + 3 Reducedferredoxin → 3 H2O + H2S + 3 Oxidizedferredoxin  (cytosol)

39. protein N6-(octanoyl)lysine:sulfur sulfurtransferase, EC 2.8.1.8
   2 S-Adenosyl-L-methionine + 2 H2S + Protein N6-(octanoyl)lysine → 2 L-Methionine + 2 5'-Deoxyadenosine + Protein N6-(lipoyl)lysine  (cytosol)

40. Formate acetyltransferase-glycine, EC 1.97.1.4
   S-Adenosyl-L-methionine + Dihydroflavodoxin + [Formate C-acetyltransferase]-glycine ⇌ L-Methionine + 5'-Deoxyadenosine + Flavodoxin semiquinone + [Formate C-acetyltransferase]-glycin-2-yl radical  (cytosol)

41. Ferredoxin:NADP+ oxidoreductase, EC 1.18.1.2
   NADP + H+ + Reducedferredoxin ⇌ NADPH + Oxidizedferredoxin  (cytosol)

42. 2-oxobutanoate:ferredoxin 2-oxidoreductase (CoA-propionylating), EC 1.2.7.1, 1.2.7.2
   CoA + 2-Oxobutyrate + Oxidizedferredoxin ⇌ CO2 + H+ + Propionyl-CoA + Reducedferredoxin  (cytosol)

43. 3-(indol-3-yl)pyruvate:ferredoxin oxidoreductase, EC 1.2.7.8
   CO2 + H+ + S-2-(Indol-3-yl)acetyl-CoA + Reducedferredoxin → CoA + Indolepyruvate + Oxidizedferredoxin  (cytosol)

44. Hydrogen-sulfide:ferredoxin oxidoreductase, EC 1.8.7.1
   3 H2O + Selenide + 6 Oxidizedferredoxin ⇌ 6 H+ + Selenite + 6 Reducedferredoxin  (cytosol)

45. AMP,sulfite:(acceptor) oxidoreductase, EC 1.8.99.2
   AMP + Cytochrome c3+ + Selenite → 2 H+ + Cytochrome c2+ + Adenylylselenate  (cytosol)

46. AMP,sulfite:(acceptor) oxidoreductase, EC 1.8.99.2
   2 Cytochrome c2+ + Adenylylselenate → AMP + 2 Cytochrome c3+ + Selenite  (cytosol)

47. ATP:adenylylsulfate 3'-phosphotransferase, EC 2.7.1.25
   ATP + Adenylylselenate ⇌ ADP + H+ + 3'-Phosphoadenylylselenate  (cytosol)

48. Phosphoenolpyruvate:protein-L-histidine N-pros-phosphotransferase, EC 2.7.3.9
   Pyruvate + H+ + Protein N-pros-phosphohistidine → Phosphoenolpyruvate + Protein histidine  (cytosol)

49. UTP:pyruvate O2-phosphotransferase, EC 2.7.1.40
   UDP + Phosphoenolpyruvate → Pyruvate + UTP  (cytosol)

50. PDH2, EC 1.2.7.1
   CoA + Pyruvate + FMN + H+ → CO2 + Acetyl-CoA + FMNH2  (cytosol)

51. TMDSf, EC 2.1.1.45
   5-10-Methylenetetrahydrofolate + dUMP + FMNH2 ⇌ FMN + Tetrahydrofolate + dTMP  (cytosol)

52. 5,6,7,8-Tetrahydrofolate:NAD+ oxidoreductase, EC 1.5.1.3
   NAD + Tetrahydrofolate → NADH + 3 H+ + Folate  (cytosol)

53. 5,6,7,8-Tetrahydrofolate:NADP+ oxidoreductase, EC 1.5.1.3
   NADP + Tetrahydrofolate → NADPH + 3 H+ + Folate  (cytosol)

54. rxn90004, EC 2.7.1.40
   Pyruvate + dCTP ⇌ Phosphoenolpyruvate + dCDP  (cytosol)

55. ITP:pyruvate O2-phosphotransferase, EC 2.7.1.40
   Phosphoenolpyruvate + IDP → Pyruvate + ITP  (cytosol)

56. rxn90005, EC 2.7.1.40
   Pyruvate + TTP ⇌ Phosphoenolpyruvate + dTDP  (cytosol)

57. N-Acylneuraminate 9-phosphate pyruvate-lyase, EC 2.5.1.57
   H2O + Phosphoenolpyruvate + N-Acyl-D-mannosamine 6-phosphate → Phosphate + H+ + N-Acylneuraminate 9-phosphate  (cytosol)

58. ITP:D-fructose-6-phosphate 1-phosphotransferase, EC 2.7.1.11
   ITP + D-fructose-6-phosphate → IDP + D-fructose-1,6-bisphosphate  (cytosol)

59. adentylate kinase (ITP), EC 2.7.4.3
   AMP + ITP ⇌ ADP + IDP  (cytosol)

60. ITP:Sedoheptulose 7-phosphate 1-phosphotransferase, EC 2.7.1.11
   ITP + Sedoheptulose7-phosphate → IDP + Sedoheptulose 1,7-bisphosphate  (cytosol)

61. UTP:D-fructose-6-phosphate 1-phosphotransferase, EC 2.7.1.11
   UTP + D-fructose-6-phosphate → UDP + D-fructose-1,6-bisphosphate  (cytosol)

62. UTP:Sedoheptulose 7-phosphate 1-phosphotransferase, EC 2.7.1.11
   UTP + Sedoheptulose7-phosphate → UDP + Sedoheptulose 1,7-bisphosphate  (cytosol)

63. UDP-N-acetylglucosamine diphosphorylase, EC 2.7.7.23
   UTP + N-Acetyl-D-glucosamine1-phosphate ⇌ PPi + UDP-N-acetyl-D-galactosamine  (cytosol)

64. UDP-N-acetyl-D-galactosamine pyrophosphohydrolase (periplasm), EC 3.6.1.45
   H2O + UDP-N-acetyl-D-galactosamine → UMP + N-Acetyl-D-galactosamine 1-phosphate  (cytosol)

65. UDPMurAc(oyl-L-Ala-D-gamma-Glu-L-Lys-D-Ala-D-Ala):undecaprenyl-, EC 2.7.8.13
   Undecaprenylphosphate + UDP-N-acetylmuramoyl-L-alanyl-D-glutamyl-L-lysyl-D-alanyl-D-alanine ⇌ UMP + N-acetylmuramoyl-L-alanyl-D-glutamyl-L-lysyl-D-alanyl-D-alanine-diphosphoundecaprenol  (cytosol)

66. UDP-N-acetylglucosamine-N-acetylmuramyl-(pentapeptide)pyrophosphoryl-undecaprenol N-acetylglucosamine transferase, EC 2.4.1.227
   UDP-N-acetylglucosamine + N-acetylmuramoyl-L-alanyl-D-glutamyl-L-lysyl-D-alanyl-D-alanine-diphosphoundecaprenol ⇌ UDP + Undecaprenyl-diphospho-N-acetylmuramoyl-(N-acetylglucosamine)-L-alanyl-D-glutamyl-L-lysyl-D-alanyl-D-alanine  (cytosol)

67. Undecaprenyl-diphospho-N-acetylmuramoyl-(N-acetylglucosamine)-, EC 6.3.1.2
   ATP + NH3 + Undecaprenyl-diphospho-N-acetylmuramoyl-(N-acetylglucosamine)-L-alanyl-D-glutamyl-L-lysyl-D-alanyl-D-alanine → ADP + Phosphate + H+ + Undecaprenyl-diphospho-N-acetylmuramoyl-(N-acetylglucosamine)-L-alanyl-D-glutaminyl-L-lysyl-D-alanyl-D-alanine  (cytosol)

68. N-acetyl-D-galactosamine 1-phosphatase (periplasm), EC 3.1.3.10
   H2O + N-Acetyl-D-galactosamine 1-phosphate → Phosphate + H+ + N-Acetyl-D-chondrosamine  (cytosol)

69. (S)-2-Aceto-2-hydroxybutanoate pyruvate-lyase (carboxylating), EC 2.2.1.6
   2-Oxobutyrate + 2-Hydroxyethyl-ThPP → TPP + 2-Aceto-2-hydroxybutanoate  (cytosol)

70. D-xylulose-5-phosphate:thiamin diphosphate, EC 2.2.1.1, 2.2.1.3
   TPP + D-Xylulose5-phosphate ⇌ Glyceraldehyde3-phosphate + 2-(1,2-Dihydroxyethyl)-TPP  (cytosol)

71. D-Sedoheptulose-7-phosphate:thiamin diphosphate, EC 2.2.1.1
   TPP + Sedoheptulose7-phosphate ⇌ ribose-5-phosphate + 2-(1,2-Dihydroxyethyl)-TPP  (cytosol)

72. CTP:Sedoheptulose 7-phosphate 1-phosphotransferase, EC 2.7.1.11
   CTP + Sedoheptulose7-phosphate → CDP + Sedoheptulose 1,7-bisphosphate  (cytosol)

73. CTP:N-acylneuraminate cytidylyltransferase, EC 2.7.7.43
   CTP + N-Acylneuraminate → PPi + CMP-N-acylneuraminate  (cytosol)

74. CDP-diacylglycerol synthetase (n-C12:0), EC 2.7.7.41
   CTP + 1,2-didodecanoyl-sn-glycerol 3-phosphate ⇌ PPi + CDP-1,2-didodecanoylglycerol  (cytosol)

75. Phosphatidylglycerol synthase (n-C12:0), EC 2.7.8.5
   Glycerol-3-phosphate + CDP-1,2-didodecanoylglycerol ⇌ CMP + Phosphatidylglycerophosphate didodecanoyl  (cytosol)

76. phosphatidylglycerol phosphate phosphatase (n-C14:0), EC 3.1.3.27
   H2O + Phosphatidylglycerophosphate didodecanoyl → Phosphate + H+ + Phosphatidylglycerol didodecanoyl  (cytosol)

77. CDP-diacylglycerol synthetase (n-C14:0), EC 2.7.7.41
   CTP + 1,2-ditetradecanoyl-sn-glycerol 3-phosphate ⇌ PPi + CDP-1,2-ditetradecanoylglycerol  (cytosol)

78. Phosphatidylglycerol synthase (n-C14:0), EC 2.7.8.5
   Glycerol-3-phosphate + CDP-1,2-ditetradecanoylglycerol ⇌ CMP + Phosphatidylglycerophosphate ditetradecanoyl  (cytosol)

79. phosphatidylglycerol phosphate phosphatase (n-C14:0), EC 3.1.3.27
   H2O + Phosphatidylglycerophosphate ditetradecanoyl → Phosphate + H+ + Phosphatidylglycerol ditetradecanoyl  (cytosol)

80. CDP-diacylglycerol synthetase (n-C14:1), EC 2.7.7.41
   CTP + 1,2-ditetradec-7-enoyl-sn-glycerol 3-phosphate ⇌ PPi + CDP-1,2-ditetradec-7-enoylglycerol  (cytosol)

81. Phosphatidylglycerol synthase (n-C14:1), EC 2.7.8.5
   Glycerol-3-phosphate + CDP-1,2-ditetradec-7-enoylglycerol ⇌ CMP + Phosphatidylglycerophosphate ditetradec-7-enoyl  (cytosol)

82. phosphatidylglycerol phosphate phosphatase (n-C14:1), EC 3.1.3.27
   H2O + Phosphatidylglycerophosphate ditetradec-7-enoyl → Phosphate + H+ + Phosphatidylglycerol ditetradec-7-enoyl  (cytosol)

83. CDP-diacylglycerol synthetase (n-C16:0), EC 2.7.7.41
   CTP + 1,2-dihexadecanoyl-sn-glycerol 3-phosphate ⇌ PPi + CDP-1,2-dihexadecanoylglycerol  (cytosol)

84. Phosphatidylglycerol synthase (n-C16:0), EC 2.7.8.5
   Glycerol-3-phosphate + CDP-1,2-dihexadecanoylglycerol → CMP + Phosphatidylglycerophosphate dihexadecanoyl  (cytosol)

85. phosphatidylglycerol phosphate phosphatase (n-C16:0), EC 3.1.3.27
   H2O + Phosphatidylglycerophosphate dihexadecanoyl → Phosphate + H+ + Phosphatidylglycerol dihexadecanoyl  (cytosol)

86. CDP-diacylglycerol synthetase (n-C16:1), EC 2.7.7.41
   CTP + 1,2-dihexadec-9-enoyl-sn-glycerol 3-phosphate ⇌ PPi + CDP-1,2-dihexadec-9-enoylglycerol  (cytosol)

87. Phosphatidylglycerol synthase (n-C16:1), EC 2.7.8.5
   Glycerol-3-phosphate + CDP-1,2-dihexadec-9-enoylglycerol ⇌ CMP + Phosphatidylglycerophosphate dihexadec-9-enoyl  (cytosol)

88. phosphatidylglycerol phosphate phosphatase (n-C16:1), EC 3.1.3.27
   H2O + Phosphatidylglycerophosphate dihexadec-9-enoyl → Phosphate + H+ + Phosphatidylglycerol dihexadec-9-enoyl  (cytosol)

89. CDP-diacylglycerol synthetase (n-C18:0), EC 2.7.7.41
   CTP + 1,2-dioctadecanoyl-sn-glycerol 3-phosphate ⇌ PPi + CDP-1,2-dioctadecanoylglycerol  (cytosol)

90. Phosphatidylglycerol synthase (n-C18:0), EC 2.7.8.5
   Glycerol-3-phosphate + CDP-1,2-dioctadecanoylglycerol ⇌ CMP + Phosphatidylglycerophosphate dioctadecanoyl  (cytosol)

91. phosphatidylglycerol phosphate phosphatase (n-C18:0), EC 3.1.3.27
   H2O + Phosphatidylglycerophosphate dioctadecanoyl → Phosphate + H+ + Phosphatidylglycerol dioctadecanoyl  (cytosol)

92. CDP-diacylglycerol synthetase (n-C18:1), EC 2.7.7.41
   CTP + 1,2-dioctadec-11-enoyl-sn-glycerol 3-phosphate ⇌ PPi + CDP-1,2-dioctadec-11-enoylglycerol  (cytosol)

93. Phosphatidylglycerol synthase (n-C18:1), EC 2.7.8.5
   Glycerol-3-phosphate + CDP-1,2-dioctadec-11-enoylglycerol ⇌ CMP + Phosphatidylglycerophosphate dioctadec-11-enoyl  (cytosol)

94. phosphatidylglycerol phosphate phosphatase (n-C18:1), EC 3.1.3.27
   H2O + Phosphatidylglycerophosphate dioctadec-11-enoyl → Phosphate + H+ + Phosphatidylglycerol dioctadec-11-enoyl  (cytosol)

95. ribonucleoside-triphosphate reductase (CTP) (flavodoxin)
   CTP + flavodoxin (reduced) ⇌ H2O + dCTP + flavodoxin (oxidized)  (cytosol)

96. flavodoxin reductase (NADPH), EC 1.18.1.2
   NADPH + H+ + flavodoxin (oxidized) ⇌ NADP + flavodoxin (reduced)  (cytosol)

97. ribonucleoside-triphosphate reductase (ATP) (flavodoxin)
   ATP + flavodoxin (reduced) ⇌ H2O + dATP + flavodoxin (oxidized)  (cytosol)

98. rxn90003, EC 2.7.2.3
   H+ + dATP + 3-Phosphoglycerate ⇌ dADP + 1,3-Bisphospho-D-glycerate  (cytosol)

99. rxn90002, EC 2.7.2.3
   H+ + 3-Phosphoglycerate + dGTP ⇌ 1,3-Bisphospho-D-glycerate + dGDP  (cytosol)

100. mevalonate kinase (ctp), EC 2.7.1.36
   CTP + Mevalonic acid → CDP + 5-phosphomevalonate  (cytosol)

101. phosphopantothenate-cysteine ligase, EC 6.3.2.5
   CTP + L-Cysteine + 4-phosphopantothenate → Phosphate + H+ + CDP + (R)-4'-Phosphopantothenoyl-L-cysteine  (cytosol)

102. isoheptadecanoyl-phosphatidate cytidylyltransferase, EC 2.7.7.41
   CTP + 1,2-diisoheptadecanoyl-sn-glycerol 3-phosphate ⇌ PPi + CDP-1,2-diisoheptadecanoylglycerol  (cytosol)

103. isoheptadecanoyl-CDPdiacylglycerol:sn-glycerol-3-phosphate 3-phosphatidyltransferase, EC 2.7.8.5
   Glycerol-3-phosphate + CDP-1,2-diisoheptadecanoylglycerol → CMP + Diisoheptadecanoylphosphatidylglycerophosphate  (cytosol)

104. isoheptadecanoyl-Phosphatidylglycerophosphate phosphohydrolase, EC 3.1.3.27
   H2O + Diisoheptadecanoylphosphatidylglycerophosphate → Phosphate + H+ + Diisoheptadecanoylphosphatidylglycerol  (cytosol)

105. anteisoheptadecanoyl-phosphatidate cytidylyltransferase, EC 2.7.7.41
   CTP + 1,2-dianteisoheptadecanoyl-sn-glycerol 3-phosphate ⇌ PPi + CDP-1,2-dianteisoheptadecanoylglycerol  (cytosol)

106. anteisoheptadecanoyl-CDPdiacylglycerol:sn-glycerol-3-phosphate 3-phosphatidyltransferase, EC 2.7.8.5
   Glycerol-3-phosphate + CDP-1,2-dianteisoheptadecanoylglycerol → CMP + Dianteisoheptadecanoylphosphatidylglycerophosphate  (cytosol)

107. anteisoheptadecanoyl-Phosphatidylglycerophosphate phosphohydrolase, EC 3.1.3.27
   H2O + Dianteisoheptadecanoylphosphatidylglycerophosphate → Phosphate + H+ + Dianteisoheptadecanoylphosphatidylglycerol  (cytosol)

108. isotetradecanoyl-phosphatidate cytidylyltransferase, EC 2.7.7.41
   CTP + 1,2-diisotetradecanoyl-sn-glycerol 3-phosphate ⇌ PPi + CDP-1,2-diisotetradecanoylglycerol  (cytosol)

109. isotetradecanoyl-CDPdiacylglycerol:sn-glycerol-3-phosphate 3-phosphatidyltransferase, EC 2.7.8.5
   Glycerol-3-phosphate + CDP-1,2-diisotetradecanoylglycerol → CMP + Diisotetradecanoylphosphatidylglycerophosphate  (cytosol)

110. isotetradecanoyl-Phosphatidylglycerophosphate phosphohydrolase, EC 3.1.3.27
   H2O + Diisotetradecanoylphosphatidylglycerophosphate → Phosphate + H+ + Diisotetradecanoylphosphatidylglycerol  (cytosol)

111. isopentadecanoyl-phosphatidate cytidylyltransferase, EC 2.7.7.41
   CTP + 1,2-diisopentadecanoyl-sn-glycerol 3-phosphate ⇌ PPi + CDP-1,2-diisopentadecanoylglycerol  (cytosol)

112. isopentadecanoyl-CDPdiacylglycerol:sn-glycerol-3-phosphate 3-phosphatidyltransferase, EC 2.7.8.5
   Glycerol-3-phosphate + CDP-1,2-diisopentadecanoylglycerol → CMP + Diisopentadecanoylphosphatidylglycerophosphate  (cytosol)

113. isopentadecanoyl-Phosphatidylglycerophosphate phosphohydrolase, EC 3.1.3.27
   H2O + Diisopentadecanoylphosphatidylglycerophosphate → Phosphate + H+ + Diisopentadecanoylphosphatidylglycerol  (cytosol)

114. anteisopentadecanoyl-phosphatidate cytidylyltransferase, EC 2.7.7.41
   CTP + 1,2-dianteisopentadecanoyl-sn-glycerol 3-phosphate ⇌ PPi + CDP-1,2-dianteisopentadecanoylglycerol  (cytosol)

115. anteisopentadecanoyl-CDPdiacylglycerol:sn-glycerol-3-phosphate 3-phosphatidyltransferase, EC 2.7.8.5
   Glycerol-3-phosphate + CDP-1,2-dianteisopentadecanoylglycerol → CMP + Dianteisopentadecanoylphosphatidylglycerophosphate  (cytosol)

116. anteisopentadecanoyl-Phosphatidylglycerophosphate phosphohydrolase, EC 3.1.3.27
   H2O + Dianteisopentadecanoylphosphatidylglycerophosphate → Phosphate + H+ + Dianteisopentadecanoylphosphatidylglycerol  (cytosol)

117. isohexadecanoyl-phosphatidate cytidylyltransferase, EC 2.7.7.41
   CTP + 1,2-diisohexadecanoyl-sn-glycerol 3-phosphate ⇌ PPi + CDP-1,2-diisohexadecanoylglycerol  (cytosol)

118. isohexadecanoyl-CDPdiacylglycerol:sn-glycerol-3-phosphate 3-phosphatidyltransferase, EC 2.7.8.5
   Glycerol-3-phosphate + CDP-1,2-diisohexadecanoylglycerol → CMP + Diisohexadecanoylphosphatidylglycerophosphate  (cytosol)

119. isohexadecanoyl-Phosphatidylglycerophosphate phosphohydrolase, EC 3.1.3.27
   H2O + Diisohexadecanoylphosphatidylglycerophosphate → Phosphate + H+ + Diisohexadecanoylphosphatidylglycerol  (cytosol)

120. D-Mannose-6-phosphate ketol-isomerase, EC 5.3.1.8
   D-mannose-6-phosphate ⇌ D-fructose-6-phosphate  (cytosol)

121. trans-1,2-dihydrobenzene-1,2-diol:NADP+ oxidoreductase, EC 1.3.1.20
   NADP + trans-1,2-Dihydrobenzene-1,2-diol → NADPH + H+ + Catechol  (cytosol)

122. Glycerophosphodiester glycerophosphohydrolase, EC 3.1.4.46
   H2O + Glycerophosphodiester → Alcohol + Glycerol-3-phosphate  (cytosol)

123. G3POA_BS, EC 2.3.1.15
   Glycerol-3-phosphate + 0.1 Palmitoyl-CoA + 0.03 strcoa + 0.03 Myristoyl-CoA + 0.07 fa11coa + 0.17 fa12coa + 0.01 fa1coa + 0.2 fa3coa + 0.34 fa4coa + 0.05 fa6coa ⇌ CoA + 0.01 1ag3p_BS  (cytosol)

124. glycerol-3-phosphate O-acyltransferase, EC 2.3.1.15
   Glycerol-3-phosphate + 0.1 Palmitoyl-CoA + 0.03 strcoa + 0.03 Myristoyl-CoA + 0.07 Iso-C17:0 CoA + 0.17 Anteiso-C17:0 CoA + 0.01 Iso-C14:0 CoA + 0.2 Iso-C15:0 CoA + 0.34 Anteiso-C15:0 CoA + 0.05 Iso-C16:0 CoA ⇌ CoA + 0.01 1ag3p_BS  (cytosol)

125. glycerol-3-phosphate acyltransferase (C12:0), EC 2.3.1.15
   Glycerol-3-phosphate + Dodecanoyl-ACP → ACP + 1-dodecanoyl-sn-glycerol 3-phosphate  (cytosol)

126. tetradecanoyl-ACP:[acyl-carrier-protein] transferase, EC 2.3.1.1
   CoA + Myristoyl-ACP ⇌ Myristoyl-CoA + ACP  (cytosol)

127. myristoyl-glycerol-3-phosphate O-acyltransferase, EC 2.3.1.15
   Glycerol-3-phosphate + Myristoyl-CoA → CoA + 1-tetradecanoyl-sn-glycerol 3-phosphate  (cytosol)

128. 1-tetradecanoyl-sn-glycerol 3-phosphate O-acyltransferase (n-C14:0), EC 2.3.1.51
   Myristoyl-ACP + 1-tetradecanoyl-sn-glycerol 3-phosphate → ACP + 1,2-ditetradecanoyl-sn-glycerol 3-phosphate  (cytosol)

129. 1-tetradec-7-enoyl-sn-glycerol 3-phosphate O-acyltransferase (n-C14:1), EC 2.3.1.51
   Tetradecenoyl-ACP + 1-tetradec-7-enoyl-sn-glycerol 3-phosphate ⇌ ACP + 1,2-ditetradec-7-enoyl-sn-glycerol 3-phosphate  (cytosol)

130. 1-octadec-7-enoyl-sn-glycerol 3-phosphate O-acyltransferase (n-C18:1), EC 2.3.1.51
   Octadecenoyl-ACP + 1-octadec-11-enoyl-sn-glycerol 3-phosphate ⇌ ACP + 1,2-dioctadec-11-enoyl-sn-glycerol 3-phosphate  (cytosol)

131. glycerol-3-phosphate acyltransferase (C14:1), EC 2.3.1.15
   Glycerol-3-phosphate + Tetradecenoyl-ACP ⇌ ACP + 1-tetradec-7-enoyl-sn-glycerol 3-phosphate  (cytosol)

132. glycerol-3-phosphate acyltransferase (C18:1), EC 2.3.1.15
   Glycerol-3-phosphate + Octadecenoyl-ACP ⇌ ACP + 1-octadec-11-enoyl-sn-glycerol 3-phosphate  (cytosol)

133. Lysophospholipase L1 (2-acylglycerophosphotidate, n-C18:1) (periplasm), EC 3.1.1.5
   H2O + 1-octadec-11-enoyl-sn-glycerol 3-phosphate → H+ + Glycerol-3-phosphate + octadecenoate  (cytosol)

134. glycerol-3-phosphate acyltransferase (C14:0), EC 2.3.1.15
   Glycerol-3-phosphate + Myristoyl-ACP → ACP + 1-tetradecanoyl-sn-glycerol 3-phosphate  (cytosol)

135. Lysophospholipase L1 (2-acylglycerophosphotidate, n-C14:0) (periplasm), EC 3.1.1.5
   H2O + 1-tetradecanoyl-sn-glycerol 3-phosphate → H+ + Glycerol-3-phosphate + Myristic acid  (cytosol)

136. glycerol-3-phosphate acyltransferase (C16:0), EC 2.3.1.15
   Glycerol-3-phosphate + Palmitoyl-ACP → ACP + 1-hexadecanoyl-sn-glycerol 3-phosphate  (cytosol)

137. 1-hexadecanoyl-sn-glycerol 3-phosphate O-acyltransferase (n-C16:0), EC 2.3.1.51
   Palmitoyl-ACP + 1-hexadecanoyl-sn-glycerol 3-phosphate → ACP + 1,2-dihexadecanoyl-sn-glycerol 3-phosphate  (cytosol)

138. Phosphatidate phosphatase (n-C16:0), EC 3.1.3.4
   H2O + 1,2-dihexadecanoyl-sn-glycerol 3-phosphate → Phosphate + H+ + 1,2-Diacyl-sn-glycerol dihexadecanoyl  (cytosol)

139. diacylglycerol kinase (n-C16:0), EC 2.7.1.107
   ATP + 1,2-Diacyl-sn-glycerol dihexadecanoyl → ADP + 1,2-dihexadecanoyl-sn-glycerol 3-phosphate  (cytosol)

140. Lysophospholipase L1 (2-acylglycerophosphotidate, n-C16:0) (periplasm), EC 3.1.1.5
   H2O + 1-hexadecanoyl-sn-glycerol 3-phosphate → H+ + Glycerol-3-phosphate + Palmitate  (cytosol)

141. glycerol-3-phosphate acyltransferase (C16:1), EC 2.3.1.15
   Glycerol-3-phosphate + Hexadecenoyl-ACP → ACP + 1-hexadec-9-enoyl-sn-glycerol 3-phosphate  (cytosol)

142. 1-hexadec-7-enoyl-sn-glycerol 3-phosphate O-acyltransferase (n-C16:1), EC 2.3.1.51
   Hexadecenoyl-ACP + 1-hexadec-9-enoyl-sn-glycerol 3-phosphate → ACP + 1,2-dihexadec-9-enoyl-sn-glycerol 3-phosphate  (cytosol)